Organism: Rattus norvegicus (translated from human by orthology)
Evidence: text mining, prediction, high-throughput screens or automatic expansion of pathway diagrams; not curated as such by hand

Text-mined or predicted regulation:
- Sp1 (Transcription factor Sp1) induces transcription of [this gene product] [ExTRI; PMID 15215249, 17460244]
- Ezh2 induces transcription of [this gene product] [ExTRI; PMID 24055345]
- Hr induces transcription of [this gene product] [ExTRI; PMID 18727915]
- Jun (Transcription factor Jun) induces transcription of [this gene product] [ExTRI; PMID 2513416]
- Sp3 induces transcription of [this gene product] [ExTRI; PMID 15215249]
- Tp53 (Cellular tumor antigen p53) induces transcription of [this gene product] [ExTRI; PMID 21325822]
- Transcription factors without a cited paper, each regulates transcription of [this gene product]: A0A8I5ZMQ8, Esr1, Ets1, Fos, Gata2, Hnf4a, Runx1, Tfap2c, Zfp263 [PAZAR, DoRothEA confidence D]

Target: A6K453
Identifier: A6K453